Oxidative phosphorylation - Fusobacterium mortiferum
KEGG pathway fmo00190
Organism: Fusobacterium mortiferum (Prokaryotes > Bacteria > Fusobacteriota > Fusobacterium)
Derived from the reference map by orthology, which does not show that the pathway is active here.
Class: Metabolism > Energy metabolism

Reactions:
Ubiquinone + NADH + H+ => Ubiquinol + NAD+. Ubiquinone + NADH + H+ + 4 H+ <=> Ubiquinol + NAD+ + 4 H+ (R11945, EC 7.1.1.2). Catalysed by NADH-quinone oxidoreductase subunit G: C4N19_07545.

Other genes on the map:
atpC (C4N19_01440): ATP synthase F1 subunit epsilon [K02114]
atpD (C4N19_01445): F0F1 ATP synthase subunit beta [K02112; EC 7.1.2.2, 7.2.2.1]
atpG (C4N19_01450): ATP synthase F1 subunit gamma [K02115]
C4N19_01455: F0F1 ATP synthase subunit alpha [K02111; EC 7.1.2.2, 7.2.2.1]
C4N19_01460: F-type H+-transporting ATPase subunit delta [K02113]
atpF (C4N19_01465): ATP synthase F0 subunit B [K02109]
atpE (C4N19_01470): ATP synthase F0 subunit C [K02110]
atpB (C4N19_01475): ATP synthase F0 subunit A [K02108]
C4N19_06330: manganese-dependent inorganic pyrophosphatase [K15986; EC 3.6.1.1]
ppk1 (C4N19_11720): polyphosphate kinase 1 [K00937; EC 2.7.4.1]

Compounds on the reference map, across all species:
H2O; ATP; NAD+; NADH; Oxygen; ADP; Orthophosphate; Diphosphate; Succinate; H+; Fumarate; Triphosphate

Modules complete in this genome:
F-type ATPase, prokaryotes and chloroplasts (M00157)
